A KEGG organism pathway
Organism: Polaribacter sp. Q13 (Prokaryotes > Bacteria > Bacteroidota > Polaribacter)
The steps and any description are KEGG's general ones. This genome's genes are matched to them by orthology.

## Reactions
L-Aspartate => 4-Phospho-L-aspartate. ATP + L-Aspartate <=> ADP + 4-Phospho-L-aspartate (R00480, EC 2.7.2.4). Catalysed by aspartate kinase: JOP69_14260; bifunctional aspartokinase / homoserine dehydrogenase 1: thrA (JOP69_10380), thrA (JOP69_14965).
Sulfate => Adenylyl sulfate. ATP + Sulfate <=> Diphosphate + Adenylyl sulfate (R00529, EC 2.7.7.4). Catalysed by sulfate adenylyltransferase subunit 1: JOP69_15015; sulfate adenylyltransferase subunit 2: cysD (JOP69_15010).
Pyruvate + L-Aspartate 4-semialdehyde => (2S,4S)-4-Hydroxy-2,3,4,5-tetrahydrodipicolinate. L-Aspartate 4-semialdehyde + Pyruvate <=> (2S,4S)-4-Hydroxy-2,3,4,5-tetrahydrodipicolinate + H2O (R10147, EC 4.3.3.7). Catalysed by 4-hydroxy-tetrahydrodipicolinate synthase: JOP69_17240.
(2S,4S)-4-Hydroxy-2,3,4,5-tetrahydrodipicolinate => 2,3,4,5-Tetrahydrodipicolinate. 2,3,4,5-Tetrahydrodipicolinate + NAD+ + H2O <=> (2S,4S)-4-Hydroxy-2,3,4,5-tetrahydrodipicolinate + NADH + H+ (R04198, EC 1.17.1.8). Catalysed by 4-hydroxy-tetrahydrodipicolinate reductase: dapB (JOP69_07745).
(2S,4S)-4-Hydroxy-2,3,4,5-tetrahydrodipicolinate => 2,3,4,5-Tetrahydrodipicolinate. 2,3,4,5-Tetrahydrodipicolinate + NADP+ + H2O <=> (2S,4S)-4-Hydroxy-2,3,4,5-tetrahydrodipicolinate + NADPH + H+ (R04199, EC 1.17.1.8). Catalysed by 4-hydroxy-tetrahydrodipicolinate reductase: dapB.

## Other genes on the map
JOP69_13015: aspartate-semialdehyde dehydrogenase [K00133; EC 1.2.1.11]

The pathway described above: Monobactam biosynthesis - Polaribacter sp. Q13
KEGG pathway polq00261
Class: Metabolism > Biosynthesis of other secondary metabolites

Monobactams are beta-lactam antibiotics containing a monocyclic beta-lactam nucleus, which is structurally different from penicillin and cephalosporin core structures with another fused ring. This diagram shows biosynthesis of nocardicin A, a naturally occurring monobactam, via the pentapeptide formed by condensation of L-4-hydroxyphenylglycine (L-pHPG), L-arginine and L-serine. Other naturally occurring monobactams are also shown but the biosynthetic pathway is not yet fully characterized. Sulfazecin and other 3-aminomonobactamic acid derivatives are derived from serine or threonine, and tabtoxinine-beta-lactam is a phytotoxin. Aztreonam, a synthetic monobactam originally isolated as SQ 26,180 from Chromobacterium violaceum, is the first clinically used monobactam.
